Fatty Acid Degradation in Xanthomonas maliensis M97
Subsystem of EMBL GEMs Xanthomonas maliensis M97, a genome-scale metabolic model of Xanthomonas maliensis M97. It holds 3 reactions and 4 genes.
The model file names no subsystems; reactions are grouped by the subsystem or pathway that their identifiers have in BiGG, VMH, KEGG or MetaCyc, so a group may be only a fragment of its pathway.

- Crotonoyl-CoA + H+ + Nicotinamide adenine dinucleotide - reduced → Butanoyl-CoA + Nicotinamide adenine dinucleotide in the cytosol. Acyl-CoA dehydrogenase (butanoyl-CoA) (EC 1.3.99.2), encoded by WP_031340528.1.
- H+ + Trans-Hex-2-enoyl-CoA + Nicotinamide adenine dinucleotide - reduced → Hexanoyl-CoA (n-C6:0CoA) + Nicotinamide adenine dinucleotide in the cytosol. Acyl-CoA dehydrogenase (hexanoyl-CoA) (EC 1.3.1.44), encoded by WP_031340528.1 or WP_038221862.1.
- ATP + Coenzyme A + Tetradecanoate (n-C14:0) → AMP + Diphosphate + Tetradecanoyl-CoA (n-C14:0CoA) in the cytosol. Fatty acid  CoA ligase  tetradecanoate, encoded by WP_022973405.1 or WP_022973665.1.

Genes: WP_031340528.1, WP_038221862.1, WP_022973405.1, WP_022973665.1